A KEGG organism pathway
Organism: Corynebacterium kutscheri (Prokaryotes > Bacteria > Actinomycetota > Corynebacterium)
Derived from the reference map by orthology, which does not show that the pathway is active here.

Reactions
* Hexadecanoic acid <=> Palmitoyl-CoA. ATP + Hexadecanoic acid + CoA <=> AMP + Palmitoyl-CoA + Diphosphate (R01280, EC 6.2.1.3). Catalysed by long-chain-fatty-acid---CoA ligase: fadD15 (UL82_03670), UL82_01185, UL82_00760.
* Primary alcohol <=> Aldehyde. Primary alcohol + NAD+ <=> Aldehyde + NADH + H+ (R00623, EC 1.1.1.1). Catalysed by alcohol dehydrogenase, propanol-preferring: adh (UL82_09515).

The pathway described above: Fatty acid degradation - Corynebacterium kutscheri
KEGG pathway cku00071
Class: Metabolism > Lipid metabolism

Modules complete in this genome
* beta-Oxidation, acyl-CoA synthesis (M00086)
